Ectoine biosynthesis in Marinococcus luteus

Class: Amine and polyamine biosynthesis. Proteins placed by automatic annotation (unreviewed entries).

Sub-pathway: L-ectoine from L-aspartate 4-semialdehyde
Step 1 of 3: diaminobutyrate--2-oxoglutarate transaminase (EC 2.6.1.76). Genes: SAMN05421781_2709 (A0A1H2X8L4)
  L-2,4-diaminobutanoate + 2-oxoglutarate = L-aspartate 4-semialdehyde + L-glutamate [RHEA:11160]
Step 2 of 3: diaminobutyrate acetyltransferase (EC 2.3.1.178). Genes: ectA (SAMN05421781_2710, A0A1H2X8N6)
  L-2,4-diaminobutanoate + acetyl-CoA = (2S)-4-acetamido-2-aminobutanoate + CoA + H(+) [RHEA:16901]
Step 3 of 3: ectoine synthase (EC 4.2.1.108). Genes: ectC (SAMN05421781_2708, A0A1H2X869)
  (2S)-4-acetamido-2-aminobutanoate = L-ectoine + H2O [RHEA:17281]
